One subsystem of Path2Models BMID000000141266, a genome-scale metabolic model of Candida glabrata (strain ATCC 2001 / CBS 138 / JCM 3761 / NBRC 0622 / NRRL Y-65): 7 reactions and 7 genes.
The model assigns no subsystems; reactions are grouped by the KEGG pathway of their KEGG reaction, so a group may be only a fragment of its pathway. Arrows are two-way because the pipeline did not curate directions.

reaction | equation | compartment | EC | gene rule | PMID
5,10-Methylenetetrahydrofolate:glycine hydroxymethyltransferase | (6R)-5,10-methylenetetrahydrofolate + H2O + glycine <=> L-serine + (6S)-5,6,7,8-tetrahydrofolate | intracellular | 2.1.2.1 | CAGL0F01749g or CAGL0I09284g or CAGL0D04356g | -
alpha-Aminopropiononitrile aminohydrolase | H(+) + 2 H2O + alpha-aminopropionitrile <=> NH4(+) + alanine | intracellular | 3.5.5.1 | CAGL0G01210g | -
L-Asparagine amidohydrolase | NH4(+) + L-aspartate(1-) <=> L-asparagine zwitterion + H2O | intracellular | 3.5.1.1, 3.5.1.38, 3.5.5.4 | CAGL0H07051g or CAGL0I10648g | -
L-aspartate:ammonia ligase (AMP-forming) | H(+) + diphosphate(3-) + AMP + L-asparagine zwitterion <=> NH4(+) + ATP + L-aspartate(1-) | intracellular | 6.3.1.1, 6.3.5.4 | CAGL0H07051g or CAGL0I10648g | -
gamma-Amino-gamma-cyanobutanoate aminohydrolase | 2 H2O + gamma-Amino-gamma-cyanobutanoate <=> NH4(+) + glutamate(1-) | intracellular | 3.5.5.1 | CAGL0G01210g | -
(5-Glutamyl)-peptide:amino-acid 5-glutamyltransferase | H2O + gamma-Glutamyl-beta-cyanoalanine <=> H(+) + 3-cyano-L-alaninate + L-glutamate | intracellular | 2.3.2.2 | CAGL0I00506g | -
gamma-Glutamyl-beta-aminopropiononitrile amidohydrolase | H2O + gamma-glutamyl-beta-aminopropiononitrile <=> β-aminopropionitrile + L-glutamate | intracellular | 2.3.2.2 | CAGL0I00506g | -

Genes: CAGL0H07051g, CAGL0I10648g, CAGL0F01749g, CAGL0I09284g, CAGL0D04356g, CAGL0G01210g, CAGL0I00506g

Subsystem: Cyanoamino acid metabolism